A KEGG organism pathway
Organism: Corynebacterium guangdongense (Prokaryotes > Bacteria > Actinomycetota > Corynebacterium)
The steps and any description are KEGG's general ones. This genome's genes are matched to them by orthology.

[Reactions]
  Dolichyl phosphate D-mannose + [Protein]-L-serine => (Man)1 (Ser/Thr)1. Dolichyl phosphate D-mannose + [Protein]-L-serine <=> Dolichyl phosphate + G13027 (R07620, EC 2.4.1.109). Catalysed by dolichyl-phosphate-mannose-protein mannosyltransferase: pmt (CGUA_04180).

This pathway is Mannose type O-glycan biosynthesis - Corynebacterium guangdongense.
KEGG pathway cgf00515
Class: Metabolism > Glycan biosynthesis and metabolism
